Other types of O-glycan biosynthesis in Populus trichocarpa
Subsystem of Path2Models BMID000000140833, a genome-scale metabolic model of Populus trichocarpa. It holds 2 reactions and 3 genes.
The model assigns no subsystems; reactions are grouped by the KEGG pathway of their KEGG reaction, so a group may be only a fragment of its pathway. Arrows are two-way because the pipeline did not curate directions.

1. GDP-beta-L-fucose:polypeptide O-alpha-L-fucosyltransferase, EC 2.4.1.221
   GDP-beta-L-fucose(2-) + Protein serine <-> GDP(2-) + MNXM7901  (intracellular)
   Genes: POPTR_817154

2. MNXR61094_i, EC 2.4.1.-
   UDP-N-acetyl-alpha-D-glucosamine(2-) + Protein serine <-> MNXM13377 + UDP  (intracellular)
   Genes: POPTR_738316 or POPTR_895082